Organism: Haloactinospora alba. Proteins placed by automatic annotation (unreviewed entries).

Other members. Genes: FHX37_4135 (A0A543NAA3)

Pathway: UDP-alpha-D-xylose biosynthesis (nucleotide-sugar biosynthesis) in Haloactinospora alba.
